Organism: Trinickia fusca. Proteins placed by automatic annotation (unreviewed entries).

Sub-pathway: protein N(6)-(lipoyl)lysine from octanoyl-[acyl-carrier-protein]
Step 1 of 2: lipoyl(octanoyl) transferase (EC 2.3.1.181). Genes: lipB (D7S89_10825, A0A494XHJ3)
  octanoyl-[ACP] + L-lysyl-[protein] = N(6)-octanoyl-L-lysyl-[protein] + holo-[ACP] + H(+) [RHEA:17665]
Step 2 of 2: lipoyl synthase (EC 2.8.1.8). Genes: lipA (D7S89_10820, A0A494XHQ4)
  [[Fe-S] cluster scaffold protein carrying a second [4Fe-4S](2+) cluster] + N(6)-octanoyl-L-lysyl-[protein] + 2 oxidized [2Fe-2S]-[ferredoxin] + 2 S-adenosyl-L-methionine + 4 H(+) = [[Fe-S] cluster scaffold protein] + N(6)-[(R)-dihydrolipoyl]-L-lysyl-[protein] + 4 Fe(3+) + 2 hydrogen sulfide + 2 5'-deoxyadenosine + 2 L-methionine + 2 reduced [2Fe-2S]-[ferredoxin] [RHEA:16585]

Pathway: protein lipoylation via endogenous pathway (protein modification) in Trinickia fusca.
